Organism: Deinococcus indicus. Proteins placed by automatic annotation (unreviewed entries).

Member: phosphatidylglycerol--prolipoprotein diacylglyceryl transferase (EC 2.5.1.145). Genes: lgt (CBQ26_09430, A0A2D0A842)
  L-cysteinyl-[prolipoprotein] + a 1,2-diacyl-sn-glycero-3-phospho-(1'-sn-glycerol) = an S-1,2-diacyl-sn-glyceryl-L-cysteinyl-[prolipoprotein] + sn-glycerol 1-phosphate + H(+) [RHEA:56712]

Pathway: lipoprotein biosynthesis (diacylglyceryl transfer) (protein modification) in Deinococcus indicus.
